7,8-dihydroneopterin triphosphate biosynthesis in Sphaerisporangium siamense

Class: Cofactor biosynthesis. Proteins placed by automatic annotation (unreviewed entries).

Sub-pathway: 7,8-dihydroneopterin triphosphate from GTP
Step 1 of 1: GTP cyclohydrolase I (EC 3.5.4.16). Genes: folE (BJ982_001757, A0A7W7D4R4)
  GTP + H2O = 7,8-dihydroneopterin 3'-triphosphate + formate + H(+) [RHEA:17473]
